Vocar.0037s0106 targets
Volvox carteri, PlantRegMap

Method: promoter scan with the factor's binding motif, no further support

Genes with the motif in their promoter (213):
Vocar.0001s0111 Vocar.0001s0112 Vocar.0001s0115 Vocar.0001s0158 Vocar.0001s0159 Vocar.0001s0213 Vocar.0001s0337 Vocar.0001s0338 Vocar.0001s0398 Vocar.0001s0484 Vocar.0001s0523 Vocar.0001s0524 Vocar.0001s0529 Vocar.0001s0591 Vocar.0001s0764 Vocar.0001s0784 Vocar.0001s0838 Vocar.0001s0851 Vocar.0001s1267 Vocar.0001s1268 Vocar.0001s1318 Vocar.0001s1396 Vocar.0001s1464 Vocar.0001s1542 Vocar.0001s1692
Vocar.0001s1806 Vocar.0002s0060 Vocar.0002s0137 Vocar.0002s0144 Vocar.0002s0172 Vocar.0002s0224 Vocar.0002s0300 Vocar.0002s0310 Vocar.0002s0369 Vocar.0002s0383 Vocar.0002s0387 Vocar.0002s0494 Vocar.0002s0587 Vocar.0002s0588 Vocar.0003s0002 Vocar.0003s0003 Vocar.0003s0237 Vocar.0003s0241 Vocar.0003s0291 Vocar.0003s0474 Vocar.0003s0492 Vocar.0003s0493 Vocar.0004s0003 Vocar.0004s0011 Vocar.0004s0044
Vocar.0004s0090 Vocar.0004s0295 Vocar.0004s0307 Vocar.0004s0372 Vocar.0004s0414 Vocar.0004s0500 Vocar.0005s0229 Vocar.0005s0421 Vocar.0005s0436 Vocar.0005s0437 Vocar.0006s0015 Vocar.0006s0054 Vocar.0006s0170 Vocar.0006s0189 Vocar.0007s0115 Vocar.0007s0182 Vocar.0007s0281 Vocar.0007s0361 Vocar.0007s0432 Vocar.0008s0003 Vocar.0008s0152 Vocar.0008s0410 Vocar.0009s0067 Vocar.0009s0080 Vocar.0009s0173
Vocar.0009s0200 Vocar.0009s0202 Vocar.0009s0203 Vocar.0009s0227 Vocar.0009s0313 Vocar.0009s0325 Vocar.0009s0380 Vocar.0011s0012 Vocar.0011s0155 Vocar.0011s0159 Vocar.0011s0188 Vocar.0011s0189 Vocar.0012s0019 Vocar.0012s0030 Vocar.0012s0039 Vocar.0012s0159 Vocar.0012s0214 Vocar.0012s0215 Vocar.0013s0001 Vocar.0013s0048 Vocar.0013s0186 Vocar.0013s0199 Vocar.0014s0032 Vocar.0014s0089 Vocar.0014s0090
Vocar.0014s0132 Vocar.0014s0138 Vocar.0014s0140 Vocar.0014s0156 Vocar.0014s0283 Vocar.0015s0057 Vocar.0015s0112 Vocar.0015s0175 Vocar.0015s0280 Vocar.0015s0339 Vocar.0016s0040 Vocar.0016s0162 Vocar.0016s0237 Vocar.0016s0254 Vocar.0016s0280 Vocar.0017s0098 Vocar.0017s0099 Vocar.0017s0177 Vocar.0017s0207 Vocar.0018s0089 Vocar.0018s0090 Vocar.0018s0146 Vocar.0018s0245 Vocar.0019s0019 Vocar.0019s0064
Vocar.0019s0136 Vocar.0019s0137 Vocar.0019s0195 Vocar.0020s0011 Vocar.0020s0034 Vocar.0020s0046 Vocar.0020s0070 Vocar.0020s0160 Vocar.0021s0015 Vocar.0021s0059 Vocar.0021s0070 Vocar.0022s0159 Vocar.0022s0166 Vocar.0022s0185 Vocar.0023s0049 Vocar.0023s0074 Vocar.0023s0201 Vocar.0023s0222 Vocar.0023s0223 Vocar.0024s0143 Vocar.0024s0207 Vocar.0025s0006 Vocar.0025s0109 Vocar.0025s0132 Vocar.0025s0195
Vocar.0026s0067 Vocar.0026s0104 Vocar.0026s0142 Vocar.0026s0148 Vocar.0026s0149 Vocar.0027s0042 Vocar.0027s0089 Vocar.0027s0091 Vocar.0027s0184 Vocar.0028s0021 Vocar.0028s0138 Vocar.0030s0029 Vocar.0030s0030 Vocar.0030s0059 Vocar.0030s0131 Vocar.0031s0003 Vocar.0031s0051 Vocar.0032s0027 Vocar.0032s0041 Vocar.0032s0050 Vocar.0033s0033 Vocar.0033s0050 Vocar.0033s0099 Vocar.0033s0158 Vocar.0034s0089
Vocar.0035s0144 Vocar.0036s0025 Vocar.0040s0059 Vocar.0041s0011 Vocar.0041s0012 Vocar.0041s0013 Vocar.0042s0037 Vocar.0043s0015 Vocar.0043s0043 Vocar.0043s0081 Vocar.0044s0042 Vocar.0044s0043 Vocar.0045s0068 Vocar.0048s0014 Vocar.0049s0039 Vocar.0050s0028 Vocar.0050s0029 Vocar.0050s0043 Vocar.0051s0049 Vocar.0052s0014 Vocar.0052s0017 Vocar.0053s0045 Vocar.0057s0019 Vocar.0057s0051 Vocar.0062s0014
Vocar.0064s0004 Vocar.0064s0029 Vocar.0064s0030 Vocar.0066s0001 Vocar.0066s0015 Vocar.0070s0035 Vocar.0076s0001 Vocar.0082s0017 Vocar.0083s0009 Vocar.0086s0001 Vocar.0086s0006 Vocar.0091s0013 Vocar.0136s0001
